MapMan bin: Protein translocation > plasmodesmata intercellular trafficking
Species: Fragaria vesca
Database: MapMan bin assignment (PLAZA 5.0)
Identifier: 23.6
Parent bin: Protein translocation
Child terms with annotated genes: Protein translocation > plasmodesmata intercellular trafficking > regulatory protein (SIEL) (1); Protein translocation > plasmodesmata intercellular trafficking > regulatory protein (MPB2C) (1)

Protein translocation > plasmodesmata intercellular trafficking > regulatory protein (SIEL) (1):
FvH4_6g10600

Protein translocation > plasmodesmata intercellular trafficking > regulatory protein (MPB2C) (1):
- FvH4_5g13401
